Pentose and glucuronate interconversion in Luteimonas salinisoli

Class: Carbohydrate metabolism. Proteins placed by automatic annotation (unreviewed entries).

Member: glucuronate isomerase (EC 5.3.1.12). Genes: uxaC (H0E84_03465, A0A853J9W6)
  aldehydo-D-galacturonate = keto-D-tagaturonate [RHEA:27702]
  D-glucuronate = D-fructuronate [RHEA:13049]
